One subsystem of EMBL GEMs Streptomyces griseoplanus NRRL B 3064, a genome-scale metabolic model of Streptomyces griseoplanus NRRL B 3064: 6 reactions and 1 gene.
The model file names no subsystems; reactions are grouped by the subsystem or pathway that their identifiers have in BiGG, VMH, KEGG or MetaCyc, so a group may be only a fragment of its pathway.

reaction | equation | compartment | EC | gene rule | PMID
Ketogluconate transport via diffusion  extracellular to periplasm | 2-Dehydro-D-gluconate [extracellular space] <=> 2-Dehydro-D-gluconate [periplasm] | several | - | - | -
Arsenate transporter (extracellular to periplasm) | Arsenate [extracellular space] <=> Arsenate [periplasm] | several | - | - | -
Deoxyadenosine transport via diffusion (extracellular to periplasm) | Deoxyadenosine [extracellular space] <=> Deoxyadenosine [periplasm] | several | - | - | -
Deoxycytidine transport via diffusion (extracellular to periplasm) | Deoxycytidine [extracellular space] <=> Deoxycytidine [periplasm] | several | - | - | -
4-hydroxyphenylacetate transport via diffusion (extracellular to periplasm) | 4-Hydroxyphenylacetate [extracellular space] <=> 4-Hydroxyphenylacetate [periplasm] | several | - | WP_055590758.1 | -
Uridine transport via diffusion (extracellular to periplasm) | Uridine [extracellular space] <=> Uridine [periplasm] | several | - | - | -

Subsystem: Transport, Outer Membrane